One subsystem of EMBL GEMs Leisingera daeponensis DSM 23529, a genome-scale metabolic model of Leisingera daeponensis DSM 23529: 5 reactions and 11 genes.
The model file names no subsystems; reactions are grouped by the subsystem or pathway that their identifiers have in BiGG, VMH, KEGG or MetaCyc, so a group may be only a fragment of its pathway.

- ATP + L-Glutamate + Ammonium -> ADP + L-Glutamine + H+ + Phosphate in the cytosol. Glutamine synthetase (EC 6.3.1.2), encoded by WP_008557020.1 or WP_027244228.1 or WP_027244558.1 or WP_027245444.1.
- L-Glutamine + H2O -> L-Glutamate + Ammonium in the cytosol. Glutaminase (EC 6.3.5.5), encoded by WP_027243547.1.
- L-Glutamate + H2O + Nicotinamide adenine dinucleotide -> 2-Oxoglutarate + H+ + Nicotinamide adenine dinucleotide - reduced + Ammonium in the cytosol. Glutamate dehydrogenase  NAD (EC 1.4.1.4), encoded by WP_008554842.1 or WP_027245853.1.
- L-Glutamate + H2O + Nicotinamide adenine dinucleotide phosphate <-> 2-Oxoglutarate + H+ + Nicotinamide adenine dinucleotide phosphate - reduced + Ammonium in the cytosol. Glutamate dehydrogenase (NADP) (EC 1.4.1.4), encoded by WP_027245853.1.
- 2-Oxoglutarate + L-Glutamine + H+ + Nicotinamide adenine dinucleotide phosphate - reduced -> 2 L-Glutamate + Nicotinamide adenine dinucleotide phosphate in the cytosol. Glutamate synthase (NADPH) (EC 1.4.1.13), encoded by (WP_027244128.1 and WP_027245443.1) or (WP_027245184.1 and WP_027245187.1).

Subsystem: Glutamate metabolism